Cellular respiration > oxidative phosphorylation > NADH dehydrogenase complex > non-core modules > beta subcomplex > component NDUFB8
Aquilegia oxysepala, MapMan bin assignment (PLAZA 5.0)

Identifier: 2.4.1.4.2.6
Parent bin: Cellular respiration > oxidative phosphorylation > NADH dehydrogenase complex > non-core modules > beta subcomplex

Genes assigned to this bin (1):
- Aqoxy7G00738
